A KEGG organism pathway
Organism: Mesorhizobium loti NZP2037 (Prokaryotes > Bacteria > Alphaproteobacteria > Mesorhizobium)
Derived from the reference map by orthology, which does not show that the pathway is active here.

Genes:
A9174_10735: aspartate racemase [K01779; EC 5.1.1.13]

Compounds on the reference map, across all species:
L-Serine; Viomycin; Bleomycin B2; Microcystin LR; Gramicidin S; Pristinamycin IA; Mycosubtilin; Tyrocidine; Fengycin; Surfactin; Lichenysin D; Iturin A; Bacillomycin D; Syringomycin; Bacitracin A; Aminomalonyl-[acp]; Colibactin

Name of this pathway: Nonribosomal peptide structures - Mesorhizobium loti NZP2037
KEGG pathway mln01054
Class: Metabolism > Metabolism of terpenoids and polyketides
